Pathway: Metabolism of xenobiotics by cytochrome P450 - Acanthaster planci (crown-of-thorns starfish)
KEGG pathway aplc00980
Organism: Acanthaster planci (crown-of-thorns starfish) (Eukaryotes > Animals > other Deuterostomes > Echinoderms)
The steps and any description are KEGG's general ones. This genome's genes are matched to them by orthology.
Class: Metabolism > Xenobiotics biodegradation and metabolism

## Reactions
  (1R,2S)-Naphthalene 1,2-oxide => (1R)-Hydroxy-(2R)-glutathionyl-1,2-dihydronaphthalene. (1R,2S)-Naphthalene 1,2-oxide + Glutathione <=> (1R)-Hydroxy-(2R)-glutathionyl-1,2-dihydronaphthalene (R07002, EC 2.5.1.18). Catalysed by glutathione S-transferase: 110974037, 110974044, 110976545, 110976586, 110976587, 110976637, 110976638, 110976641, 110976675, 110976697, 110976700, 110978936, 110980055, 110980069, 110980113, 110981539, 110984454, 110987830; prostaglandin-H2 D-isomerase / glutathione transferase: 110973028, synthase-like, 110973259, 110973615, 110974055, 110974076, 110974264, 110976750, 110976867, 110977532, 110977533, 110977534, 110977541, 110977566, 110977567, 110980428, 110981211, 110983284, 110987322, 110989724, 110991209; glutathione S-transferase P: 110973104, 110977486, 110989966.
  (1R,2S)-Naphthalene 1,2-oxide => 1,2-Dihydronaphthalene-1,2-diol. (1R,2S)-Naphthalene 1,2-oxide + H2O <=> 1,2-Dihydronaphthalene-1,2-diol (R07013, EC 3.3.2.9). Catalysed by microsomal epoxide hydrolase: LOC110978249 (110978249).
  1,2-Dihydronaphthalene-1,2-diol => Naphthalene-1,2-diol. 1,2-Dihydronaphthalene-1,2-diol + NADP+ <=> Naphthalene-1,2-diol + NADPH + H+ (R07015, EC 1.3.1.20). Catalysed by dihydrodiol dehydrogenase / D-xylose 1-dehydrogenase (NADP): 110979612, 110982584, 110989501.
  (1S,2R)-Naphthalene 1,2-oxide => (1R)-Glutathionyl-(2R)-hydroxy-1,2-dihydronaphthalene. (1S,2R)-Naphthalene 1,2-oxide + Glutathione <=> (1R)-Glutathionyl-(2R)-hydroxy-1,2-dihydronaphthalene (R07003, EC 2.5.1.18). Catalysed by glutathione S-transferase: 110974037, 110974044, 110976545, 110976586, 110976587, 110976637, 110976638, 110976641, 110976675, 110976697, 110976700, 110978936, 110980055, 110980069, 110980113, 110981539, 110984454, 110987830; prostaglandin-H2 D-isomerase / glutathione transferase: 110973028, synthase-like, 110973259, 110973615, 110974055, 110974076, 110974264, 110976750, 110976867, 110977532, 110977533, 110977534, 110977541, 110977566, 110977567, 110980428, 110981211, 110983284, 110987322, 110989724, 110991209; glutathione S-transferase P: 110973104, 110977486, 110989966.
  (1S,2R)-Naphthalene 1,2-oxide => (1S)-Hydroxy-(2S)-glutathionyl-1,2-dihydronaphthalene. (1S,2R)-Naphthalene 1,2-oxide + Glutathione <=> (1S)-Hydroxy-(2S)-glutathionyl-1,2-dihydronaphthalene (R07004, EC 2.5.1.18). Catalysed by glutathione S-transferase: 110974037, 110974044, 110976545, 110976586, 110976587, 110976637, 110976638, 110976641, 110976675, 110976697, 110976700, 110978936, 110980055, 110980069, 110980113, 110981539, 110984454, 110987830; prostaglandin-H2 D-isomerase / glutathione transferase: 110973028, synthase-like, 110973259, 110973615, 110974055, 110974076, 110974264, 110976750, 110976867, 110977532, 110977533, 110977534, 110977541, 110977566, 110977567, 110980428, 110981211, 110983284, 110987322, 110989724, 110991209; glutathione S-transferase P: 110973104, 110977486, 110989966.
  (1S,2R)-Naphthalene 1,2-oxide => 1,2-Dihydronaphthalene-1,2-diol. (1S,2R)-Naphthalene 1,2-oxide + H2O <=> 1,2-Dihydronaphthalene-1,2-diol (R07014, EC 3.3.2.9). Catalysed by microsomal epoxide hydrolase: LOC110978249.
  1-Nitronaphthalene-7,8-oxide => 1-Nitro-7-hydroxy-8-glutathionyl-7,8-dihydronaphthalene. 1-Nitronaphthalene-7,8-oxide + Glutathione <=> 1-Nitro-7-hydroxy-8-glutathionyl-7,8-dihydronaphthalene (R07023, EC 2.5.1.18). Catalysed by glutathione S-transferase: 110974037, 110974044, 110976545, 110976586, 110976587, 110976637, 110976638, 110976641, 110976675, 110976697, 110976700, 110978936, 110980055, 110980069, 110980113, 110981539, 110984454, 110987830; prostaglandin-H2 D-isomerase / glutathione transferase: 110973028, synthase-like, 110973259, 110973615, 110974055, 110974076, 110974264, 110976750, 110976867, 110977532, 110977533, 110977534, 110977541, 110977566, 110977567, 110980428, 110981211, 110983284, 110987322, 110989724, 110991209; glutathione S-transferase P: 110973104, 110977486, 110989966.
  1-Nitronaphthalene-7,8-oxide => 1-Nitro-7-glutathionyl-8-hydroxy-7,8-dihydronaphthalene. 1-Nitronaphthalene-7,8-oxide + Glutathione <=> 1-Nitro-7-glutathionyl-8-hydroxy-7,8-dihydronaphthalene (R07024, EC 2.5.1.18). Catalysed by glutathione S-transferase: 110974037, 110974044, 110976545, 110976586, 110976587, 110976637, 110976638, 110976641, 110976675, 110976697, 110976700, 110978936, 110980055, 110980069, 110980113, 110981539, 110984454, 110987830; prostaglandin-H2 D-isomerase / glutathione transferase: 110973028, synthase-like, 110973259, 110973615, 110974055, 110974076, 110974264, 110976750, 110976867, 110977532, 110977533, 110977534, 110977541, 110977566, 110977567, 110980428, 110981211, 110983284, 110987322, 110989724, 110991209; glutathione S-transferase P: 110973104, 110977486, 110989966.
  1-Nitronaphthalene-5,6-oxide => 1-Nitro-5-hydroxy-6-glutathionyl-5,6-dihydronaphthalene. 1-Nitronaphthalene-5,6-oxide + Glutathione <=> 1-Nitro-5-hydroxy-6-glutathionyl-5,6-dihydronaphthalene (R07025, EC 2.5.1.18). Catalysed by glutathione S-transferase: 110974037, 110974044, 110976545, 110976586, 110976587, 110976637, 110976638, 110976641, 110976675, 110976697, 110976700, 110978936, 110980055, 110980069, 110980113, 110981539, 110984454, 110987830; prostaglandin-H2 D-isomerase / glutathione transferase: 110973028, synthase-like, 110973259, 110973615, 110974055, 110974076, 110974264, 110976750, 110976867, 110977532, 110977533, 110977534, 110977541, 110977566, 110977567, 110980428, 110981211, 110983284, 110987322, 110989724, 110991209; glutathione S-transferase P: 110973104, 110977486, 110989966.
  1-Nitronaphthalene-5,6-oxide => 1-Nitro-5-glutathionyl-6-hydroxy-5,6-dihydronaphthalene. 1-Nitronaphthalene-5,6-oxide + Glutathione <=> 1-Nitro-5-glutathionyl-6-hydroxy-5,6-dihydronaphthalene (R07026, EC 2.5.1.18). Catalysed by glutathione S-transferase: 110974037, 110974044, 110976545, 110976586, 110976587, 110976637, 110976638, 110976641, 110976675, 110976697, 110976700, 110978936, 110980055, 110980069, 110980113, 110981539, 110984454, 110987830; prostaglandin-H2 D-isomerase / glutathione transferase: 110973028, synthase-like, 110973259, 110973615, 110974055, 110974076, 110974264, 110976750, 110976867, 110977532, 110977533, 110977534, 110977541, 110977566, 110977567, 110980428, 110981211, 110983284, 110987322, 110989724, 110991209; glutathione S-transferase P: 110973104, 110977486, 110989966.
  1-Nitronaphthalene-5,6-oxide => 1-Nitro-5,6-dihydroxy-dihydronaphthalene. 1-Nitronaphthalene-5,6-oxide + H2O <=> 1-Nitro-5,6-dihydroxy-dihydronaphthalene (R07027, EC 3.3.2.9). Catalysed by microsomal epoxide hydrolase: LOC110978249.
  Bromobenzene-3,4-oxide => 3,4-Dihydro-3-hydroxy-4-S-glutathionyl bromobenzene. Bromobenzene-3,4-oxide + Glutathione <=> 3,4-Dihydro-3-hydroxy-4-S-glutathionyl bromobenzene (R07069, EC 2.5.1.18). Catalysed by glutathione S-transferase: 110974037, 110974044, 110976545, 110976586, 110976587, 110976637, 110976638, 110976641, 110976675, 110976697, 110976700, 110978936, 110980055, 110980069, 110980113, 110981539, 110984454, 110987830; prostaglandin-H2 D-isomerase / glutathione transferase: 110973028, synthase-like, 110973259, 110973615, 110974055, 110974076, 110974264, 110976750, 110976867, 110977532, 110977533, 110977534, 110977541, 110977566, 110977567, 110980428, 110981211, 110983284, 110987322, 110989724, 110991209; glutathione S-transferase P: 110973104, 110977486, 110989966.
  Bromobenzene-3,4-oxide => Bromobenzene-3,4-dihydrodiol. Bromobenzene-3,4-oxide + H2O <=> Bromobenzene-3,4-dihydrodiol (R07071, EC 3.3.2.9). Catalysed by microsomal epoxide hydrolase: LOC110978249.
  Bromobenzene-2,3-oxide => 2,3-Dihydro-2-S-glutathionyl-3-hydroxy bromobenzene. Bromobenzene-2,3-oxide + Glutathione <=> 2,3-Dihydro-2-S-glutathionyl-3-hydroxy bromobenzene (R07070, EC 2.5.1.18). Catalysed by glutathione S-transferase: 110974037, 110974044, 110976545, 110976586, 110976587, 110976637, 110976638, 110976641, 110976675, 110976697, 110976700, 110978936, 110980055, 110980069, 110980113, 110981539, 110984454, 110987830; prostaglandin-H2 D-isomerase / glutathione transferase: 110973028, synthase-like, 110973259, 110973615, 110974055, 110974076, 110974264, 110976750, 110976867, 110977532, 110977533, 110977534, 110977541, 110977566, 110977567, 110980428, 110981211, 110983284, 110987322, 110989724, 110991209; glutathione S-transferase P: 110973104, 110977486, 110989966.
  Bromobenzene-2,3-oxide => Bromobenzene-2,3-dihydrodiol. Bromobenzene-2,3-oxide + H2O <=> Bromobenzene-2,3-dihydrodiol (R07072, EC 3.3.2.9). Catalysed by microsomal epoxide hydrolase: LOC110978249.
  Benzo[a]pyrene-7,8-oxide => Benzo[a]pyrene-7,8-dihydrodiol. Benzo[a]pyrene-7,8-oxide + H2O <=> Benzo[a]pyrene-7,8-dihydrodiol (R07082, EC 3.3.2.9). Catalysed by microsomal epoxide hydrolase: LOC110978249.
  Benzo[a]pyrene-7,8-dihydrodiol => 7,8-Dihydro-7-hydroxy-8-S-glutathionyl-benzo[a]pyrene. Benzo[a]pyrene-7,8-dihydrodiol + Glutathione <=> 7,8-Dihydro-7-hydroxy-8-S-glutathionyl-benzo[a]pyrene + H2O (R07084, EC 2.5.1.18). Catalysed by glutathione S-transferase: 110974037, 110974044, 110976545, 110976586, 110976587, 110976637, 110976638, 110976641, 110976675, 110976697, 110976700, 110978936, 110980055, 110980069, 110980113, 110981539, 110984454, 110987830; prostaglandin-H2 D-isomerase / glutathione transferase: 110973028, synthase-like, 110973259, 110973615, 110974055, 110974076, 110974264, 110976750, 110976867, 110977532, 110977533, 110977534, 110977541, 110977566, 110977567, 110980428, 110981211, 110983284, 110987322, 110989724, 110991209; glutathione S-transferase P: 110973104, 110977486, 110989966.
  Benzo[a]pyrene-4,5-oxide => 4,5-Dihydro-4-hydroxy-5-S-glutathionyl-benzo[a]pyrene. Benzo[a]pyrene-4,5-oxide + Glutathione <=> 4,5-Dihydro-4-hydroxy-5-S-glutathionyl-benzo[a]pyrene (R07083, EC 2.5.1.18). Catalysed by glutathione S-transferase: 110974037, 110974044, 110976545, 110976586, 110976587, 110976637, 110976638, 110976641, 110976675, 110976697, 110976700, 110978936, 110980055, 110980069, 110980113, 110981539, 110984454, 110987830; prostaglandin-H2 D-isomerase / glutathione transferase: 110973028, synthase-like, 110973259, 110973615, 110974055, 110974076, 110974264, 110976750, 110976867, 110977532, 110977533, 110977534, 110977541, 110977566, 110977567, 110980428, 110981211, 110983284, 110987322, 110989724, 110991209; glutathione S-transferase P: 110973104, 110977486, 110989966.
  2,2-Dichloroacetaldehyde => S-(2,2-Dichloro-1-hydroxy)ethyl glutathione. 2,2-Dichloroacetaldehyde + Glutathione <=> S-(2,2-Dichloro-1-hydroxy)ethyl glutathione (R07091, EC 2.5.1.18). Catalysed by glutathione S-transferase: 110974037, 110974044, 110976545, 110976586, 110976587, 110976637, 110976638, 110976641, 110976675, 110976697, 110976700, 110978936, 110980055, 110980069, 110980113, 110981539, 110984454, 110987830; prostaglandin-H2 D-isomerase / glutathione transferase: 110973028, synthase-like, 110973259, 110973615, 110974055, 110974076, 110974264, 110976750, 110976867, 110977532, 110977533, 110977534, 110977541, 110977566, 110977567, 110980428, 110981211, 110983284, 110987322, 110989724, 110991209; glutathione S-transferase P: 110973104, 110977486, 110989966.
  1,1-Dichloroethylene epoxide => 2-(S-Glutathionyl)acetyl chloride. 1,1-Dichloroethylene epoxide + Glutathione <=> 2-(S-Glutathionyl)acetyl chloride + Hydrochloric acid (R07092, EC 2.5.1.18). Catalysed by glutathione S-transferase: 110974037, 110974044, 110976545, 110976586, 110976587, 110976637, 110976638, 110976641, 110976675, 110976697, 110976700, 110978936, 110980055, 110980069, 110980113, 110981539, 110984454, 110987830; prostaglandin-H2 D-isomerase / glutathione transferase: 110973028, synthase-like, 110973259, 110973615, 110974055, 110974076, 110974264, 110976750, 110976867, 110977532, 110977533, 110977534, 110977541, 110977566, 110977567, 110980428, 110981211, 110983284, 110987322, 110989724, 110991209; glutathione S-transferase P: 110973104, 110977486, 110989966.
  2-(S-Glutathionyl)acetyl chloride => 2-(S-Glutathionyl)acetyl glutathione. 2-(S-Glutathionyl)acetyl chloride + Glutathione <=> 2-(S-Glutathionyl)acetyl glutathione + Hydrochloric acid (R07094, EC 2.5.1.18). Catalysed by glutathione S-transferase: 110974037, 110974044, 110976545, 110976586, 110976587, 110976637, 110976638, 110976641, 110976675, 110976697, 110976700, 110978936, 110980055, 110980069, 110980113, 110981539, 110984454, 110987830; prostaglandin-H2 D-isomerase / glutathione transferase: 110973028, synthase-like, 110973259, 110973615, 110974055, 110974076, 110974264, 110976750, 110976867, 110977532, 110977533, 110977534, 110977541, 110977566, 110977567, 110980428, 110981211, 110983284, 110987322, 110989724, 110991209; glutathione S-transferase P: 110973104, 110977486, 110989966.
  Chloroacetyl chloride => S-(2-Chloroacetyl)glutathione. Chloroacetyl chloride + Glutathione <=> S-(2-Chloroacetyl)glutathione + Hydrochloric acid (R07093, EC 2.5.1.18). Catalysed by glutathione S-transferase: 110974037, 110974044, 110976545, 110976586, 110976587, 110976637, 110976638, 110976641, 110976675, 110976697, 110976700, 110978936, 110980055, 110980069, 110980113, 110981539, 110984454, 110987830; prostaglandin-H2 D-isomerase / glutathione transferase: 110973028, synthase-like, 110973259, 110973615, 110974055, 110974076, 110974264, 110976750, 110976867, 110977532, 110977533, 110977534, 110977541, 110977566, 110977567, 110980428, 110981211, 110983284, 110987322, 110989724, 110991209; glutathione S-transferase P: 110973104, 110977486, 110989966.
  Chloral hydrate => Trichloroethanol. Chloral hydrate + NADH + H+ <=> Trichloroethanol + NAD+ + H2O (R07105, EC 1.1.1.1). Catalysed by S-(hydroxymethyl)glutathione dehydrogenase / alcohol dehydrogenase: adh5 (110977545); alcohol dehydrogenase, propanol-preferring: 110987005, 110988023, 110988280.
  Trichloroethanol <=> Trichloroethanol glucuronide. Trichloroethanol + UDP-glucuronate <=> Trichloroethanol glucuronide + UDP (R07106, EC 2.4.1.17). Catalysed by glucuronosyltransferase: 110975133, 110975228, 110976681, 110979981, 110980136, 110980511, 110982212, 110982313, 110983396, 110983586, 110983587, 110983588, 110984075, 110984080, 110984567, 110985415, 110985492, 110988269, 110989002, 110990695.
  Trichloroethene => S-(1,2-Dichlorovinyl)glutathione. Trichloroethene + Glutathione <=> S-(1,2-Dichlorovinyl)glutathione + Hydrochloric acid (R07100, EC 2.5.1.18). Catalysed by glutathione S-transferase: 110974037, 110974044, 110976545, 110976586, 110976587, 110976637, 110976638, 110976641, 110976675, 110976697, 110976700, 110978936, 110980055, 110980069, 110980113, 110981539, 110984454, 110987830; prostaglandin-H2 D-isomerase / glutathione transferase: 110973028, synthase-like, 110973259, 110973615, 110974055, 110974076, 110974264, 110976750, 110976867, 110977532, 110977533, 110977534, 110977541, 110977566, 110977567, 110980428, 110981211, 110983284, 110987322, 110989724, 110991209; glutathione S-transferase P: 110973104, 110977486, 110989966.
  2-Bromoacetaldehyde => S-(Formylmethyl)glutathione. 2-Bromoacetaldehyde + Glutathione <=> S-(Formylmethyl)glutathione + Hydrobromic acid (R07116, EC 2.5.1.18). Catalysed by glutathione S-transferase: 110974037, 110974044, 110976545, 110976586, 110976587, 110976637, 110976638, 110976641, 110976675, 110976697, 110976700, 110978936, 110980055, 110980069, 110980113, 110981539, 110984454, 110987830; prostaglandin-H2 D-isomerase / glutathione transferase: 110973028, synthase-like, 110973259, 110973615, 110974055, 110974076, 110974264, 110976750, 110976867, 110977532, 110977533, 110977534, 110977541, 110977566, 110977567, 110980428, 110981211, 110983284, 110987322, 110989724, 110991209; glutathione S-transferase P: 110973104, 110977486, 110989966.
  1,2-Dibromoethane => Glutathione episulfonium ion. 1,2-Dibromoethane + Glutathione + H+ <=> Glutathione episulfonium ion + 2 Hydrobromic acid (R07113, EC 2.5.1.18). Catalysed by glutathione S-transferase: 110974037, 110974044, 110976545, 110976586, 110976587, 110976637, 110976638, 110976641, 110976675, 110976697, 110976700, 110978936, 110980055, 110980069, 110980113, 110981539, 110984454, 110987830; prostaglandin-H2 D-isomerase / glutathione transferase: 110973028, synthase-like, 110973259, 110973615, 110974055, 110974076, 110974264, 110976750, 110976867, 110977532, 110977533, 110977534, 110977541, 110977566, 110977567, 110980428, 110981211, 110983284, 110987322, 110989724, 110991209; glutathione S-transferase P: 110973104, 110977486, 110989966.
  Aflatoxin B1-exo-8,9-epoxide => Aflatoxin B1exo-8,9-epoxide-GSH. Aflatoxin B1-exo-8,9-epoxide + Glutathione <=> Aflatoxin B1exo-8,9-epoxide-GSH (R09409, EC 2.5.1.18). Catalysed by glutathione S-transferase: 110974037, 110974044, 110976545, 110976586, 110976587, 110976637, 110976638, 110976641, 110976675, 110976697, 110976700, 110978936, 110980055, 110980069, 110980113, 110981539, 110984454, 110987830; prostaglandin-H2 D-isomerase / glutathione transferase: 110973028, synthase-like, 110973259, 110973615, 110974055, 110974076, 110974264, 110976750, 110976867, 110977532, 110977533, 110977534, 110977541, 110977566, 110977567, 110980428, 110981211, 110983284, 110987322, 110989724, 110991209; glutathione S-transferase P: 110973104, 110977486, 110989966.
  Aflatoxin B1-exo-8,9-epoxide => Aflatoxin B1 diol. Aflatoxin B1-exo-8,9-epoxide + H2O <=> Aflatoxin B1 diol (R09410, EC 3.3.2.9). Catalysed by microsomal epoxide hydrolase: LOC110978249.
  1a,11b-Dihydro-4,9-dimethylbenz[a]anthra[3,4-b]oxirene => trans-3,4-Dihydro-3,4-dihydroxy-7,12-dimethylbenz[a]anthracene. 1a,11b-Dihydro-4,9-dimethylbenz[a]anthra[3,4-b]oxirene + H2O <=> trans-3,4-Dihydro-3,4-dihydroxy-7,12-dimethylbenz[a]anthracene (R09417, EC 3.3.2.9). Catalysed by microsomal epoxide hydrolase: LOC110978249.
  4-(N-Nitrosomethylamino)-1-(3-pyridyl)-1-butanone => 4-(Methylnitrosamino)-1-(3-pyridyl)-1-butanol. 4-(N-Nitrosomethylamino)-1-(3-pyridyl)-1-butanone + NADPH + H+ <=> 4-(Methylnitrosamino)-1-(3-pyridyl)-1-butanol + NADP+ (R09420, EC 1.1.1.146, 1.1.1.184). Catalysed by carbonyl reductase 1: 110973484, 110973485, 110973486; carbonyl reductase 3: 110973488; corticosteroid 11-beta-dehydrogenase isozyme 1: 110975185, 110975957.
  Links 4-(Methylnitrosamino)-1-(3-pyridyl)-1-butanol and 4-(Methylnitrosamino)-1-(3-pyridyl)-1-butanol glucuronide. 4-(Methylnitrosamino)-1-(3-pyridyl)-1-butanol + UDP-glucuronate <=> 4-(Methylnitrosamino)-1-(3-pyridyl)-1-butanol glucuronide + UDP (R09426, EC 2.4.1.17). Catalysed by glucuronosyltransferase: 110975133, 110975228, 110976681, 110979981, 110980136, 110980511, 110982212, 110982313, 110983396, 110983586, 110983587, 110983588, 110984075, 110984080, 110984567, 110985415, 110985492, 110988269, 110989002, 110990695.
  Links 4-(Methylnitrosamino)-1-(3-pyridyl)-1-butanol and NNAL-N-glucuronide. 4-(Methylnitrosamino)-1-(3-pyridyl)-1-butanol + UDP-glucuronate <=> NNAL-N-glucuronide + UDP (R09427, EC 2.4.1.17). Catalysed by glucuronosyltransferase: 110975133, 110975228, 110976681, 110979981, 110980136, 110980511, 110982212, 110982313, 110983396, 110983586, 110983587, 110983588, 110984075, 110984080, 110984567, 110985415, 110985492, 110988269, 110989002, 110990695.
  7,12-Dimethylbenz[a]anthracene 5,6-oxide => trans-5,6-Dihydro-5,6-dihydroxy-7,12-dimethylbenz[a]anthracene. 7,12-Dimethylbenz[a]anthracene 5,6-oxide + H2O <=> trans-5,6-Dihydro-5,6-dihydroxy-7,12-dimethylbenz[a]anthracene (R09443, EC 3.3.2.9). Catalysed by microsomal epoxide hydrolase: LOC110978249.

## Other genes on the map
  110984537: hydroxysteroid 11-beta-dehydrogenase 1-like protein
